One subsystem of EMBL GEMs Pseudoxanthomonas spadix BD a59, a genome-scale metabolic model of Pseudoxanthomonas spadix BD a59: 54 reactions and 21 genes.
The model file names no subsystems; reactions are grouped by the subsystem or pathway that their identifiers have in BiGG, VMH, KEGG or MetaCyc, so a group may be only a fragment of its pathway.

1. Acyl-CoA dehydrogenase (butanoyl-CoA), EC 1.3.99.3
   Butanoyl-CoA + FAD ⇌ Crotonoyl-CoA + FADH2  (cytosol)
   Genes: WP_014159874.1 or WP_014160087.1 or WP_014160375.1 or WP_014160508.1

2. 3-hydroxyacyl-CoA dehydratase (3-hydroxybutanoyl-CoA), EC 4.2.1.55
   (S)-3-Hydroxybutanoyl-CoA ⇌ Crotonoyl-CoA + H2O  (cytosol)
   Genes: WP_014159751.1 or WP_014161136.1 or WP_043290518.1

3. Acyl-CoA dehydrogenase (hexanoyl-CoA), EC 1.3.99.3
   FAD + Hexanoyl-CoA (n-C6:0CoA) ⇌ FADH2 + Trans-Hex-2-enoyl-CoA  (cytosol)
   Genes: WP_014159874.1 or WP_014160087.1 or WP_014160375.1 or WP_014160508.1

4. 3-hydroxyacyl-CoA dehydratase (3-hydroxyhexanoyl-CoA), EC 4.2.1.74
   (S)-3-Hydroxyhexanoyl-CoA ⇌ H2O + Trans-Hex-2-enoyl-CoA  (cytosol)
   Genes: WP_014159751.1 or WP_014161136.1 or WP_043290518.1

5. Acyl-CoA dehydrogenase (octanoyl-CoA), EC 1.3.99.3
   FAD + Octanoyl-CoA (n-C8:0CoA) ⇌ FADH2 + Trans-Oct-2-enoyl-CoA  (cytosol)
   Genes: WP_014159874.1 or WP_014160087.1 or WP_014160375.1 or WP_014160508.1

6. 3-hydroxyacyl-CoA dehydratase (3-hydroxyoctanoyl-CoA), EC 4.2.1.74
   (S)-3-Hydroxyoctanoyl-CoA ⇌ H2O + Trans-Oct-2-enoyl-CoA  (cytosol)
   Genes: WP_014159751.1 or WP_014161136.1 or WP_043290518.1

7. Acyl-CoA dehydrogenase (dodecanoyl-CoA), EC 1.3.99.3
   Dodecanoyl-CoA (n-C12:0CoA) + FAD → Trans-Dodec-2-enoyl-CoA + FADH2  (cytosol)
   Genes: WP_014159874.1 or WP_014160087.1 or WP_014160375.1 or WP_014160508.1

8. 3-hydroxyacyl-CoA dehydratase (3-hydroxydodecanoyl-CoA), EC 4.2.1.74
   (S)-3-Hydroxydodecanoyl-CoA ⇌ Trans-Dodec-2-enoyl-CoA + H2O  (cytosol)
   Genes: WP_014159751.1 or WP_014161136.1 or WP_043290518.1

9. Acyl-CoA dehydrogenase (tetradecanoyl-CoA), EC 1.3.99.3
   FAD + Tetradecanoyl-CoA (n-C14:0CoA) ⇌ FADH2 + Trans-Tetradec-2-enoyl-CoA  (cytosol)
   Genes: WP_014159874.1 or WP_014160087.1 or WP_014160375.1 or WP_014160508.1

10. 3-cis-2-trans-enoyl-CoA isomerase, EC 5.3.3.8
   Tetradecenoyl-CoA (n-C14:1CoA) ⇌ Trans-Tetradec-2-enoyl-CoA  (cytosol)
   Genes: WP_014159751.1 or WP_043290398.1 or WP_043290518.1

11. 3-hydroxyacyl-CoA dehydratase (3-hydroxytetradecanoyl-CoA), EC 4.2.1.74
   (S)-3-Hydroxytetradecanoyl-CoA ⇌ H2O + Trans-Tetradec-2-enoyl-CoA  (cytosol)
   Genes: WP_014159751.1 or WP_014161136.1 or WP_043290518.1

12. Acyl-CoA dehydrogenase (octadecanoyl-CoA)
   FAD + Stearoyl-CoA (n-C18:0CoA) ⇌ FADH2 + Trans-Octadec-2-enoyl-CoA  (cytosol)
   Genes: WP_014159874.1 or WP_014160087.1 or WP_014160375.1 or WP_014160508.1

13. 3-cis-2-trans-enoyl-CoA isomerase, EC 5.3.3.8
   Octadecenoyl-CoA (n-C18:1CoA) ⇌ Trans-Octadec-2-enoyl-CoA  (cytosol)
   Genes: WP_014159751.1 or WP_043290398.1 or WP_043290518.1

14. 3-hydroxyacyl-CoA dehydratase (3-hydroxyoctadecanoyl-CoA), EC 4.2.1.134
   (S)-3-Hydroxyoctadecanoyl-CoA ⇌ H2O + Trans-Octadec-2-enoyl-CoA  (cytosol)
   Genes: WP_014159751.1 or WP_014161136.1 or WP_043290518.1

15. 3-cis-2-trans-enoyl-CoA isomerase, EC 5.3.3.8
   Hexadecenoyl-CoA (n-C16:1CoA) ⇌ Trans-Hexadec-2-enoyl-CoA  (cytosol)
   Genes: WP_014159751.1 or WP_043290398.1 or WP_043290518.1

16. Acyl-CoA dehydrogenase (hexadecanoyl-CoA), EC 1.3.99.3
   FAD + Palmitoyl-CoA (n-C16:0CoA) ⇌ FADH2 + Trans-Hexadec-2-enoyl-CoA  (cytosol)
   Genes: WP_014159874.1 or WP_014160087.1 or WP_014160375.1 or WP_014160508.1

17. 3-hydroxyacyl-CoA dehydratase (3-hydroxyhexadecanoyl-CoA), EC 4.2.1.74
   (S)-3-Hydroxyhexadecanoyl-CoA ⇌ H2O + Trans-Hexadec-2-enoyl-CoA  (cytosol)
   Genes: WP_014159751.1 or WP_014161136.1 or WP_043290518.1

18. Acetyl-CoA C-acetyltransferase, EC 2.3.1.9
   2 Acetyl-CoA ⇌ Acetoacetyl-CoA + CoA  (cytosol)
   Genes: WP_014160886.1 or WP_014161604.1 or WP_043290281.1

19. 3-hydroxyacyl-CoA dehydrogenase (acetoacetyl-CoA), EC 1.1.1.35
   Acetoacetyl-CoA + H+ + NADH ⇌ (S)-3-Hydroxybutanoyl-CoA + NAD+  (cytosol)
   Genes: WP_014161136.1

20. 3-hydroxyacyl-CoA dehydrogenase (acetoacetyl-CoA), EC 1.1.1.35
   (S)-3-Hydroxybutanoyl-CoA + NAD+ → Acetoacetyl-CoA + H+ + NADH  (cytosol)
   Genes: WP_014160777.1 or WP_014161136.1 or WP_043290398.1

21. 3-ketoacyl-CoA thiolase, EC 2.3.1.9
   Acetoacetyl-CoA + CoA → 2 Acetyl-CoA  (cytosol)
   Genes: WP_014160768.1 or WP_043290281.1

22. Acetyl-CoA C-acyltransferase (butanoyl-CoA) (r), EC 2.3.1.9
   Acetyl-CoA + Butanoyl-CoA ⇌ 3-Oxohexanoyl-CoA + CoA  (cytosol)
   Genes: WP_014160886.1 or WP_043290281.1

23. 3-hydroxyacyl-CoA dehydrogenase (3-oxohexanoyl-CoA), EC 1.1.1.35
   3-Oxohexanoyl-CoA + H+ + NADH ⇌ (S)-3-Hydroxyhexanoyl-CoA + NAD+  (cytosol)
   Genes: WP_014160885.1 or WP_014161136.1

24. 3-hydroxyacyl-CoA dehydrogenase (3-oxohexanoyl-CoA), EC 1.1.1.35
   (S)-3-Hydroxyhexanoyl-CoA + NAD+ → 3-Oxohexanoyl-CoA + H+ + NADH  (cytosol)
   Genes: WP_014160777.1 or WP_014161136.1 or WP_043290398.1

25. Acetyl-CoA C-acyltransferase (hexanoyl-CoA) (r), EC 2.3.1.9
   Acetyl-CoA + Hexanoyl-CoA (n-C6:0CoA) ⇌ 3-Oxooctanoyl-CoA + CoA  (cytosol)
   Genes: WP_014160886.1 or WP_043290281.1

26. 3-hydroxyacyl-CoA dehydrogenase (3-oxooctanoyl-CoA), EC 1.1.1.35
   3-Oxooctanoyl-CoA + H+ + NADH ⇌ (S)-3-Hydroxyoctanoyl-CoA + NAD+  (cytosol)
   Genes: WP_014160885.1 or WP_014161136.1

27. 3-hydroxyacyl-CoA dehydrogenase (3-oxooctanoyl-CoA), EC 1.1.1.35
   (S)-3-Hydroxyoctanoyl-CoA + NAD+ → 3-Oxooctanoyl-CoA + H+ + NADH  (cytosol)
   Genes: WP_014160777.1 or WP_014161136.1 or WP_043290398.1

28. Acetyl-CoA C-acyltransferase (octanoyl-CoA) (r), EC 2.3.1.9
   Acetyl-CoA + Octanoyl-CoA (n-C8:0CoA) ⇌ 3-Oxodecanoyl-CoA + CoA  (cytosol)
   Genes: WP_014160886.1 or WP_043290281.1

29. 3-hydroxyacyl-CoA dehydrogenase (3-oxodecanoyl-CoA), EC 1.1.1.35
   3-Oxodecanoyl-CoA + H+ + NADH ⇌ (S)-3-Hydroxydecanoyl-CoA + NAD+  (cytosol)
   Genes: WP_014160885.1 or WP_014161136.1

30. 3-hydroxyacyl-CoA dehydratase (3-hydroxydecanoyl-CoA), EC 4.2.1.74
   (S)-3-Hydroxydecanoyl-CoA ⇌ Trans-Dec-2-enoyl-CoA + H2O  (cytosol)
   Genes: WP_014159751.1 or WP_014161136.1 or WP_043290518.1

31. Acyl-CoA dehydrogenase (decanoyl-CoA), EC 1.3.99.3
   Decanoyl-CoA (n-C10:0CoA) + FAD ⇌ Trans-Dec-2-enoyl-CoA + FADH2  (cytosol)
   Genes: WP_014159874.1 or WP_014160087.1 or WP_014160375.1 or WP_014160508.1

32. 3-hydroxyacyl-CoA dehydrogenase (3-oxodecanoyl-CoA), EC 1.1.1.35
   (S)-3-Hydroxydecanoyl-CoA + NAD+ → 3-Oxodecanoyl-CoA + H+ + NADH  (cytosol)
   Genes: WP_014160777.1 or WP_014161136.1 or WP_043290398.1

33. Acetyl-CoA C-acyltransferase (dodecanoyl-CoA) (r), EC 2.3.1.9
   Acetyl-CoA + Dodecanoyl-CoA (n-C12:0CoA) ⇌ 3-Oxotetradecanoyl-CoA + CoA  (cytosol)
   Genes: WP_014160886.1 or WP_043290281.1

34. 3-hydroxyacyl-CoA dehydrogenase (3-oxotetradecanoyl-CoA), EC 1.1.1.35
   3-Oxotetradecanoyl-CoA + H+ + NADH ⇌ (S)-3-Hydroxytetradecanoyl-CoA + NAD+  (cytosol)
   Genes: WP_014160885.1 or WP_014161136.1

35. 3-hydroxyacyl-CoA dehydrogenase (3-oxotetradecanoyl-CoA), EC 1.1.1.35
   (S)-3-Hydroxytetradecanoyl-CoA + NAD+ → 3-Oxotetradecanoyl-CoA + H+ + NADH  (cytosol)
   Genes: WP_014160777.1 or WP_014161136.1 or WP_043290398.1

36. Acetyl-CoA C-acyltransferase (tetradecanoyl-CoA) (r), EC 2.3.1.9
   Acetyl-CoA + Tetradecanoyl-CoA (n-C14:0CoA) ⇌ 3-Oxohexadecanoyl-CoA + CoA  (cytosol)
   Genes: WP_014160886.1 or WP_043290281.1

37. 3-hydroxyacyl-CoA dehydrogenase (3-oxohexadecanoyl-CoA), EC 1.1.1.35
   3-Oxohexadecanoyl-CoA + H+ + NADH ⇌ (S)-3-Hydroxyhexadecanoyl-CoA + NAD+  (cytosol)
   Genes: WP_014160885.1 or WP_014161136.1

38. 3-hydroxyacyl-CoA dehydrogenase (3-oxohexadecanoyl-CoA), EC 1.1.1.35
   (S)-3-Hydroxyhexadecanoyl-CoA + NAD+ → 3-Oxohexadecanoyl-CoA + H+ + NADH  (cytosol)
   Genes: WP_014160777.1 or WP_014161136.1 or WP_043290398.1

39. Acetyl-CoA acyltransferase (hexadecanoyl-CoA), (r)
   3-Oxooctadecanoyl-CoA + CoA ⇌ Acetyl-CoA + Palmitoyl-CoA (n-C16:0CoA)  (cytosol)
   Genes: WP_043290281.1

40. Acetyl-CoA carboxylase, EC 6.4.1.2
   Acetyl-CoA + ATP + Bicarbonate → ADP + H+ + Malonyl-CoA + Phosphate  (cytosol)

41. Malonyl-CoA-ACP transacylase, EC 2.3.1.86
   Acyl carrier protein + Malonyl-CoA ⇌ CoA + Malonyl-[acyl-carrier protein]  (cytosol)
   Genes: WP_014161146.1 or (WP_014161144.1 and WP_014161146.1)

42. Fatty acid biosynthesis (n-C16:0)
   Acetoacetyl-ACP + 20 H+ + 6 Malonyl-[acyl-carrier protein] + 14 NADPH → 6 Acyl carrier protein + 6 CO2 + 7 H2O + 14 NADP+ + Palmitoyl-ACP (n-C16:0ACP)  (cytosol)

43. Acetyl-CoA ACP transacylase, EC 2.3.1.86
   Acyl carrier protein + Acetyl-CoA ⇌ Acetyl-ACP + CoA  (cytosol)
   Genes: WP_014161143.1 or WP_014161147.1 or WP_014162050.1 or (WP_014161144.1 and WP_014161147.1)

44. Beta-ketoacyl-ACP synthase, EC 2.3.1.86
   Acetyl-ACP + H+ + Malonyl-[acyl-carrier protein] → Acyl carrier protein + Acetoacetyl-ACP + CO2  (cytosol)
   Genes: WP_014161143.1 or WP_014161147.1 or WP_014162050.1

45. Beta-ketoacyl-ACP synthase (2), EC 2.3.1.180
   Acetyl-CoA + H+ + Malonyl-[acyl-carrier protein] → Acetoacetyl-ACP + CO2 + CoA  (cytosol)
   Genes: WP_014161143.1 or WP_014161147.1 or WP_014162050.1

46. 3-hydroxy-myristoyl-ACP synthesis
   Dodecanoyl-ACP (n-C12:0ACP) + 2 H+ + Malonyl-[acyl-carrier protein] + NADPH → (R)-3-Hydroxytetradecanoyl-[acyl-carrier protein] + Acyl carrier protein + CO2 + NADP+  (cytosol)
   Genes: WP_014161143.1 and WP_043291249.1

47. Malonyl-ACP decarboxylase, EC 4.1.1.87
   H+ + Malonyl-[acyl-carrier protein] → Acetyl-ACP + CO2  (cytosol)
   Genes: WP_014161143.1 or WP_014161147.1 or WP_014162050.1

48. Acetyl-CoA C-acyltransferase (decanoyl-CoA) (r), EC 2.3.1.9
   3-Oxododecanoyl-CoA + CoA → Acetyl-CoA + Decanoyl-CoA (n-C10:0CoA)  (cytosol)
   Genes: WP_014160886.1 or WP_043290281.1

49. CDP-Diacylglycerol pyrophostatase (Ecoli)
   H2O + 0.02 CDPdiacylglycerol (E coli) → CMP + 2 H+ + 0.02 Phosphatidate (E.coli)  (cytosol)

50. CDP-Diacylglycerol synthetase (Ecoli)
   CTP + H+ + 0.02 Phosphatidate (E.coli) ⇌ Diphosphate + 0.02 CDPdiacylglycerol (E coli)  (cytosol)
   Genes: WP_014160965.1

51. 3-hydroxyacyl-CoA dehydrogenase (3-oxododecanoyl-CoA), EC 1.1.1.35
   3-Oxododecanoyl-CoA + H+ + NADH ⇌ (S)-3-Hydroxydodecanoyl-CoA + NAD+  (cytosol)
   Genes: WP_014160885.1 or WP_014161136.1

52. 3-hydroxyacyl-CoA dehydrogenase (3-oxododecanoyl-CoA), EC 1.1.1.35
   (S)-3-Hydroxydodecanoyl-CoA + NAD+ → 3-Oxododecanoyl-CoA + H+ + NADH  (cytosol)
   Genes: WP_014160777.1 or WP_014161136.1 or WP_043290398.1

53. 3-hydroxyacyl-CoA dehydrogenase (3-oxooctadecanoyl-CoA), peroxisomal, EC 1.1.1.35
   3-Oxooctadecanoyl-CoA + H+ + NADH ⇌ (S)-3-Hydroxyoctadecanoyl-CoA + NAD+  (cytosol)
   Genes: WP_014161136.1

54. 3-hydroxyacyl-CoA dehydrogenase (3-oxooctadecanoyl-CoA), EC 1.1.1.35
   (S)-3-Hydroxyoctadecanoyl-CoA + NAD+ → 3-Oxooctadecanoyl-CoA + H+ + NADH  (cytosol)
   Genes: WP_014161136.1 or WP_043290398.1

Subsystem: Membrane Lipid Metabolism